One subsystem of EMBL GEMs Nonlabens sediminis NBRC 100970, a genome-scale metabolic model of Nonlabens sediminis NBRC 100970: 6 reactions and 4 genes.
The model file names no subsystems; reactions are grouped by the subsystem or pathway that their identifiers have in BiGG, VMH, KEGG or MetaCyc, so a group may be only a fragment of its pathway.

reaction | equation | compartment | EC | gene rule | PMID
4 Hydroxyphenylpyruvateoxygen oxidoreductase | 3-(4-Hydroxyphenyl)pyruvate + O2 -> CO2 + Homogentisate | cytosol | 1.13.11.27 | WP_085775640.1 | -
Homogentisateoxygen 1 2 oxidoreductase  decyclizing | O2 + Homogentisate -> H+ + 4 Maleylacetoacetate | cytosol | 1.13.11.5 | WP_060523263.1 | -
Maleylacetoacetate isomerase | 4 Maleylacetoacetate -> 4 Fumarylacetoacetate | cytosol | 5.2.1.2 | - | -
Fumarylacetoacetase | H2O + 4 Fumarylacetoacetate -> Acetoacetate + Fumarate + H+ | cytosol | 3.7.1.2 | WP_042278065.1 | -
2-hydroxyhepta-2,4-diene-1,7-dioate isomerase | 2-Hydroxyhepta-2-4-dienedioate <-> 2-Oxohept-3-ene-1,7-dioate | cytosol | - | WP_085775086.1 | -
2-oxo-hept-3-ene-1,7-dioate hydratase | H2O + 2-Oxohept-3-ene-1,7-dioate -> 2,4-Dihydroxyhept-2-enedioate | cytosol | 4.2.1.- | - | -

Genes: WP_085775640.1, WP_042278065.1, WP_060523263.1, WP_085775086.1

Subsystem: Tyrosine metabolism